Coenzyme A biosynthesis in Burkholderia pseudomallei 1026b

Class: Cofactor biosynthesis. Proteins placed by automatic annotation (unreviewed entries).

Sub-pathway: CoA from (R)-pantothenate
Step 1 of 5: pantothenate kinase (EC 2.7.1.33). Genes: coaX (BP1026B_I3109, A0A0H3HP43)
  (R)-pantothenate + ATP = (R)-4'-phosphopantothenate + ADP + H(+) [RHEA:16373]
Step 3 of 5: phosphopantothenoylcysteine decarboxylase (EC 4.1.1.36); phosphopantothenate--cysteine ligase (CTP) (EC 6.3.2.5). Genes: dfp (BP1026B_I2636, A0A0H3HSG9)
  N-[(R)-4-phosphopantothenoyl]-L-cysteine + H(+) = (R)-4'-phosphopantetheine + CO2 [RHEA:16793]
  (R)-4'-phosphopantothenate + L-cysteine + CTP = N-[(R)-4-phosphopantothenoyl]-L-cysteine + CMP + diphosphate + H(+) [RHEA:19397]
Step 4 of 5: pantetheine-phosphate adenylyltransferase (EC 2.7.7.3). Genes: coaD (BP1026B_I2980, A0A0H3HRM9)
  (R)-4'-phosphopantetheine + ATP + H(+) = 3'-dephospho-CoA + diphosphate [RHEA:19801]
